Organism: Erigeron canadensis
Source: MapMan bin assignment (PLAZA 5.0)

Activation factor (2):
ECA232G2119, ECA238G1950

Repression factor (1):
ECA246G0165

Repression factor (2):
ECA233G4142, ECA240G1753

MapMan bin: Multi-process regulation > circadian clock system > morning element regulation
Identifier: 27.1.5
Parent bin: Multi-process regulation > circadian clock system
Child terms with annotated genes: Multi-process regulation > circadian clock system > morning element regulation > activation factor (TCP20) (2); Multi-process regulation > circadian clock system > morning element regulation > repression factor (CHE) (1); Multi-process regulation > circadian clock system > morning element regulation > repression factor (TZP) (2)
